EMBL GEMs Salinimicrobium terrae DSM 17865: Arginine and proline metabolism
Organism: Salinimicrobium terrae DSM 17865
24 reactions and 25 genes.
The model file names no subsystems; reactions are grouped by the subsystem or pathway that their identifiers have in BiGG, VMH, KEGG or MetaCyc, so a group may be only a fragment of its pathway.

- N-Acetyl-L-glutamate + ATP -> N-Acetyl-L-glutamyl 5-phosphate + ADP in the cytosol. Acetylglutamate kinase (EC 2.7.2.8), encoded by WP_029033462.1.
- N-Acetyl-L-glutamate 5-semialdehyde + NADP+ + Phosphate <-> N-Acetyl-L-glutamyl 5-phosphate + H+ + NADPH in the cytosol. N-acetyl-g-glutamyl-phosphate reductase (EC 1.2.1.38), encoded by WP_029033466.1.
- N2-Acetyl-L-ornithine + 2-Oxoglutarate <-> N-Acetyl-L-glutamate 5-semialdehyde + L-Glutamate in the cytosol. Acetylornithine transaminase (EC 2.6.1.11), encoded by WP_029033464.1 or WP_029035050.1.
- ATP + L-Glutamate -> ADP + L-Glutamate 5-phosphate in the cytosol. Glutamate 5-kinase (EC 2.7.2.11), encoded by WP_029035746.1.
- L-Glutamate 5-phosphate + H+ + NADPH -> L-Glutamate 5-semialdehyde + NADP+ + Phosphate in the cytosol. Glutamate-5-semialdehyde dehydrogenase (EC 1.2.1.41), encoded by WP_029035747.1.
- L-Glutamate 5-semialdehyde -> 1-Pyrroline-5-carboxylate + H+ + H2O in the cytosol. L-glutamate 5-semialdehyde dehydratase (spontaneous), spontaneous (no gene).
- 1-Pyrroline-5-carboxylate + 2 H2O + NAD+ -> L-Glutamate + H+ + NADH in the cytosol. 1-pyrroline-5-carboxylate dehydrogenase (EC 1.5.1.12), encoded by WP_029033224.1 or WP_029035222.1.
- 1-Pyrroline-5-carboxylate + 2 H+ + NADPH -> NADP+ + L-Proline in the cytosol. Pyrroline-5-carboxylate reductase (EC 1.5.1.2), encoded by WP_029033465.1 or WP_029034391.1.
- FAD + L-Proline -> 1-Pyrroline-5-carboxylate + FADH2 + H+ in the cytosol. Proline dehydrogenase (EC 1.5.99.8), encoded by WP_029033224.1.
- 1-Pyrroline-5-carboxylate + 2 H+ + NADH -> NAD+ + L-Proline in the cytosol. Pyrroline-5-carboxylate reductase(nadh) (EC 1.5.99.8), encoded by WP_029033465.1.
- H2O + L-Prolinylglycine -> Glycine + L-Proline in the cytosol. Aminopeptidase (pro-gly), encoded by WP_029034792.1 or WP_029035302.1.
- L-Arginine + H+ -> Agmatine + CO2 in the periplasm. Arginine decarboxylase (EC 4.1.1.19), encoded by WP_029034168.1.
- 2 ATP + L-Glutamine + H2O + Bicarbonate -> 2 ADP + Carbamoyl phosphate + L-Glutamate + 2 H+ + Phosphate in the cytosol. Carbamoyl-phosphate synthase (glutamine-hydrolysing) (EC 6.3.5.5), encoded by WP_029033757.1 or WP_029035490.1 or (WP_029033757.1 and WP_029035490.1).
- Carbamoyl phosphate + Ornithine <-> L-Citrulline + H+ + Phosphate in the cytosol. Ornithine carbamoyltransferase (EC 2.1.3.3), encoded by WP_029033463.1.
- L-Aspartate + ATP + L-Citrulline -> AMP + N(omega)-(L-Arginino)succinate + H+ + Diphosphate in the cytosol. Argininosuccinate synthase (EC 6.3.4.5), encoded by WP_029033467.1.
- N(omega)-(L-Arginino)succinate <-> L-Arginine + Fumarate in the cytosol. Argininosuccinate lyase (EC 4.3.2.1), encoded by WP_029033460.1.
- L-Arginine + H+ -> Agmatine + CO2 in the cytosol. Arginine decarboxylase (EC 4.1.1.19), encoded by WP_029033514.1 or WP_029034168.1.
- Agmatine + H2O -> Putrescine + Urea in the cytosol. Agmatinase (EC 3.5.3.11), encoded by WP_029034169.1.
- 2-Oxoglutarate + Putrescine -> 4-Aminobutanal + L-Glutamate in the cytosol. Putrescine Transaminase (EC 2.6.1.82), encoded by WP_029035050.1 or WP_037324570.1.
- 4-Aminobutanal + H2O + NAD+ -> 4-Aminobutanoate + 2 H+ + NADH in the cytosol. Aminobutyraldehyde dehydrogenase (EC 1.2.1.3), encoded by WP_029035676.1 or WP_051286149.1.
- 4-Aminobutanoate + 2-Oxoglutarate -> L-Glutamate + Succinic semialdehyde in the cytosol. 4-aminobutyrate transaminase (EC 2.6.1.19), encoded by WP_037324570.1.
- H2O + NAD+ + Succinic semialdehyde -> 2 H+ + NADH + Succinate in the cytosol. Succinate-semialdehyde dehydrogenase (NAD) (EC 1.2.1.24), encoded by WP_029033512.1 or WP_029034873.1.
- H2O + NADP+ + Succinic semialdehyde -> 2 H+ + NADPH + Succinate in the cytosol. Succinate-semialdehyde dehydrogenase (NADP) (EC 1.2.1.79), encoded by WP_029033512.1 or WP_029034873.1.
- 2-Oxoglutarate + Ornithine -> L-Glutamate + L-Glutamate 5-semialdehyde in the cytosol. Ornithine transaminase (EC 2.6.1.13), encoded by WP_029035050.1.

Genes: WP_037324570.1, WP_029035676.1, WP_051286149.1, WP_029033462.1, WP_029033464.1, WP_029035050.1, WP_029034169.1, WP_029033466.1, WP_029034792.1, WP_029035302.1, WP_029033514.1, WP_029034168.1, WP_029033460.1, WP_029033467.1, WP_029033757.1, WP_029035490.1, WP_029035747.1, WP_029035746.1, WP_029033463.1, WP_029033224.1, WP_029035222.1, WP_029033465.1, WP_029034391.1, WP_029033512.1, WP_029034873.1